Organism: Anthoceros agrestis
Source: MapMan bin assignment (PLAZA 5.0)

Genes assigned to this bin (1):
- AagrBONN_evm.TU.Sc2ySwM_344.4531

MapMan bin: DNA damage response > homologous recombination repair (HR) > BRCC DNA-damage response complex > component NBA1
Identifier: 14.3.2.5
Parent bin: DNA damage response > homologous recombination repair (HR) > BRCC DNA-damage response complex
